Fatty acid biosynthesis in Ignatzschineria indica

Class: Lipid metabolism. Proteins placed by automatic annotation (unreviewed entries).

Member: enoyl-[acyl-carrier-protein] reductase (NADH) (EC 1.3.1.9). Genes: DC082_08565 (A0A2U2AJ26)
  a 2,3-saturated acyl-[ACP] + NAD(+) = a (2E)-enoyl-[ACP] + NADH + H(+) [RHEA:10240]
Member: beta-ketoacyl-[acyl-carrier-protein] synthase III (EC 2.3.1.180). Genes: fabH (DC082_08515, A0A2U2AJ94)
  malonyl-[ACP] + acetyl-CoA + H(+) = 3-oxobutanoyl-[ACP] + CO2 + CoA [RHEA:12080]
Member: 3-hydroxyacyl-[acyl-carrier-protein] dehydratase (EC 4.2.1.59); trans-2-decenoyl-[acyl-carrier-protein] isomerase (EC 5.3.3.14). Genes: fabA (DC082_04115, A0A2U2APS3)
  a (3R)-hydroxyacyl-[ACP] = a (2E)-enoyl-[ACP] + H2O [RHEA:13097]
  (3R)-hydroxydecanoyl-[ACP] = (2E)-decenoyl-[ACP] + H2O [RHEA:41860]
  (2E)-decenoyl-[ACP] = (3Z)-decenoyl-[ACP] [RHEA:23568]
Member: 3-oxoacyl-[acyl-carrier-protein] reductase (EC 1.1.1.100). Genes: fabG (DC082_06880, A0A2U2AJX4)
  a (3R)-hydroxyacyl-[ACP] + NADP(+) = a 3-oxoacyl-[ACP] + NADPH + H(+) [RHEA:17397]
Member: beta-ketoacyl-[acyl-carrier-protein] synthase I (EC 2.3.1.41). Genes: DC082_04120 (A0A2U2ANC9)
  a fatty acyl-[ACP] + malonyl-[ACP] + H(+) = a 3-oxoacyl-[ACP] + holo-[ACP] + CO2 [RHEA:22836]
  (3Z)-decenoyl-[ACP] + malonyl-[ACP] + H(+) = 3-oxo-(5Z)-dodecenoyl-[ACP] + holo-[ACP] + CO2 [RHEA:54940]
Member: beta-ketoacyl-[acyl-carrier-protein] synthase I (EC 2.3.1.41); beta-ketoacyl-[acyl-carrier-protein] synthase II (EC 2.3.1.179). Genes: fabF (DC082_06870, A0A2U2AJW5)
  a fatty acyl-[ACP] + malonyl-[ACP] + H(+) = a 3-oxoacyl-[ACP] + holo-[ACP] + CO2 [RHEA:22836]
  (9Z)-hexadecenoyl-[ACP] + malonyl-[ACP] + H(+) = 3-oxo-(11Z)-octadecenoyl-[ACP] + holo-[ACP] + CO2 [RHEA:55040]
Other members. Genes: DC082_06790 (A0A2U2AJX1), acpP (DC082_06875, A0A2U2AJZ5)
